Organism: Lotus japonicus
Source: PlantRegMap
Method: promoter scan with the factor's binding motif, no further support

Genes with the motif in their promoter (952):
Lj4g3v2298220 Lj0g3v0229329 Lj0g3v0192619 Lj5g3v0404780 Lj0g3v0000999 Lj0g3v0273089 Lj3g3v3654510 Lj0g3v0032819 Lj4g3v0338310 Lj0g3v0184809 Lj1g3v4918620 Lj0g3v0145189 Lj0g3v0184149 Lj2g3v1437280 Lj4g3v0281130 Lj3g3v2906180 Lj0g3v0210259 Lj4g3v3113120 Lj0g3v0169889 Lj6g3v0922180 Lj0g3v0269379 Lj1g3v2896160 Lj0g3v0115409 Lj0g3v0200259 Lj1g3v0416180
Lj0g3v0059429 Lj1g3v5021200 Lj2g3v1337690 Lj0g3v0124189 Lj4g3v0070960 Lj3g3v0828250 Lj1g3v4753290 Lj2g3v1014460 Lj2g3v3337740 Lj3g3v3261500 Lj2g3v1034400 Lj0g3v0119639 Lj0g3v0216369 Lj0g3v0277449 Lj0g3v0194839 Lj1g3v2896150 Lj2g3v0727400 Lj0g3v0081559 Lj6g3v1239570 Lj1g3v3438850 Lj0g3v0011989 Lj4g3v1388270 Lj2g3v3319080 Lj4g3v0486290 Lj0g3v0097459
Lj1g3v4957810 Lj0g3v0176139 Lj0g3v0163259 Lj0g3v0235339 Lj0g3v0230579 Lj1g3v2254730 Lj2g3v1069320 Lj0g3v0086609 Lj0g3v0255649 Lj5g3v2298040 Lj0g3v0009999 Lj4g3v2096060 Lj3g3v2477720 Lj0g3v0062029 Lj3g3v1631700 Lj1g3v2095790 Lj0g3v0251069 Lj0g3v0159899 Lj2g3v1019900 Lj3g3v0819880 Lj2g3v1389570 Lj0g3v0114549 Lj0g3v0009329 Lj0g3v0096649 Lj0g3v0175479
Lj1g3v0269140 Lj0g3v0034029 Lj4g3v2785680 Lj0g3v0091829 Lj0g3v0260869 Lj5g3v1697100 Lj0g3v0048289 Lj6g3v2170730 Lj0g3v0002889 Lj4g3v0654490 Lj5g3v2298030 Lj0g3v0071899 Lj1g3v1559000 Lj1g3v4766270 Lj6g3v1655320 Lj3g3v1487160 Lj1g3v0318040 Lj0g3v0137669 Lj0g3v0267199 Lj3g3v2661180 Lj0g3v0230569 Lj6g3v0315140 Lj0g3v0092719 Lj3g3v3639350 Lj4g3v1330070
Lj2g3v0855240 Lj0g3v0181819 Lj1g3v1355740 Lj1g3v1079550 Lj0g3v0015189 Lj3g3v2693080 Lj2g3v0906460 Lj2g3v0462670 Lj2g3v1573100 Lj1g3v0604810 Lj3g3v0755370 Lj1g3v3974920 Lj0g3v0256299 Lj4g3v2788160 Lj0g3v0177239 Lj3g3v2480940 Lj6g3v1753290 Lj5g3v0878430 Lj5g3v0469260 Lj1g3v0365280 Lj4g3v2861680 Lj5g3v0540000 Lj0g3v0124339 Lj0g3v0094819 Lj0g3v0134319
Lj6g3v0776050 Lj4g3v0620330 Lj0g3v0076259 Lj1g3v2267190 Lj3g3v0744780 Lj1g3v0652020 Lj1g3v0725770 Lj3g3v0948910 Lj4g3v1881720 Lj0g3v0194879 Lj0g3v0184469 Lj3g3v2887070 Lj1g3v3975620 Lj0g3v0242139 Lj0g3v0116449 Lj0g3v0145569 Lj3g3v1652430 Lj3g3v3486830 Lj4g3v1683110 Lj0g3v0236009 Lj5g3v1627870 Lj0g3v0150669 Lj0g3v0142479 Lj5g3v1530030 Lj4g3v3099600
Lj0g3v0175169 Lj2g3v0509090 Lj0g3v0056699 Lj0g3v0150859 Lj0g3v0176149 Lj0g3v0195079 Lj1g3v0627680 Lj4g3v0669760 Lj6g3v2145480 Lj5g3v0112030 Lj0g3v0231279 Lj4g3v0060670 Lj0g3v0068619 Lj0g3v0267629 Lj4g3v0451150 Lj2g3v1451850 Lj3g3v2906250 Lj4g3v2990120 Lj1g3v3690300 Lj0g3v0242519 Lj1g3v2095920 Lj3g3v2995700 Lj2g3v1415170 Lj4g3v1512530 Lj0g3v0066079
Lj2g3v0914610 Lj1g3v4483920 Lj0g3v0269899 Lj6g3v2274300 Lj2g3v0370410 Lj1g3v4468000 Lj3g3v1652360 Lj3g3v0950370 Lj5g3v0841110 Lj3g3v1664620 Lj0g3v0179249 Lj0g3v0172499 Lj0g3v0194849 Lj0g3v0143849 Lj0g3v0114529 Lj2g3v3373130 Lj5g3v1452120 Lj5g3v1415260 Lj1g3v2036700 Lj2g3v1467610 Lj1g3v3116340 Lj1g3v0725760 Lj6g3v2006850 Lj2g3v1172420 Lj1g3v2512680
Lj2g3v2088000 Lj5g3v1204400 Lj4g3v1217140 Lj0g3v0234629 Lj0g3v0055769 Lj4g3v0669770 Lj0g3v0282409 Lj0g3v0249869 Lj3g3v1928760 Lj0g3v0001129 Lj0g3v0003869 Lj1g3v3254660 Lj0g3v0011489 Lj3g3v2910770 Lj2g3v1389400 Lj4g3v2172750 Lj2g3v1455450 Lj3g3v0824950 Lj0g3v0154019 Lj1g3v3944870 Lj5g3v2258450 Lj3g3v1642230 Lj5g3v2112240 Lj5g3v1014660 Lj2g3v1455090
Lj6g3v1590800 Lj3g3v1666240 Lj6g3v1211840 Lj3g3v3338350 Lj6g3v1878790 Lj6g3v1705050 Lj5g3v1697090 Lj0g3v0070429 Lj2g3v0276460 Lj4g3v2990110 Lj4g3v1687560 Lj0g3v0274919 Lj6g3v1966830 Lj0g3v0071539 Lj5g3v0614520 Lj3g3v2515260 Lj1g3v4700760 Lj0g3v0062609 Lj0g3v0194739 Lj4g3v0338280 Lj3g3v2851130 Lj0g3v0258719 Lj4g3v0573970 Lj0g3v0225359 Lj0g3v0143119
Lj3g3v1088360 Lj0g3v0000119 Lj6g3v1078540 Lj0g3v0286039 Lj3g3v1876270 Lj0g3v0256319 Lj0g3v0236309 Lj6g3v1898120 Lj3g3v2576750 Lj6g3v1333190 Lj2g3v0561240 Lj1g3v4483930 Lj0g3v0071659 Lj2g3v0911950 Lj0g3v0287139 Lj3g3v0948870 Lj0g3v0054609 Lj1g3v3328800 Lj1g3v0873000 Lj0g3v0079999 Lj0g3v0080009 Lj0g3v0171859 Lj6g3v1655330 Lj6g3v1878780 Lj0g3v0111359
Lj0g3v0021009 Lj1g3v4156020 Lj4g3v1154350 Lj4g3v0070970 Lj2g3v2937460 Lj3g3v2923160 Lj0g3v0114539 Lj0g3v0069219 Lj0g3v0097019 Lj4g3v2172490 Lj0g3v0083769 Lj0g3v0070899 Lj0g3v0215939 Lj1g3v3063830 Lj1g3v2296320 Lj2g3v2087670 Lj4g3v1107490 Lj0g3v0260829 Lj0g3v0071109 Lj1g3v4274410 Lj3g3v1064850 Lj0g3v0199679 Lj2g3v2351540 Lj1g3v0808640 Lj0g3v0236189
Lj0g3v0108679 Lj4g3v0216600 Lj4g3v2604070 Lj1g3v2447100 Lj3g3v1128980 Lj0g3v0002929 Lj6g3v1653290 Lj2g3v1455120 Lj4g3v0109490 Lj0g3v0090639 Lj0g3v0017359 Lj4g3v1559440 Lj5g3v0470270 Lj1g3v5058310 Lj1g3v4236970 Lj6g3v0898660 Lj0g3v0255509 Lj0g3v0283289 Lj0g3v0199379 Lj1g3v4692980 Lj6g3v0960530 Lj1g3v3329430 Lj4g3v3114550 Lj0g3v0001059 Lj1g3v3444040
Lj0g3v0147759 Lj4g3v0745900 Lj1g3v0037790 Lj5g3v0508180 Lj0g3v0067899 Lj3g3v3363290 Lj0g3v0148009 Lj0g3v0209199 Lj1g3v4317440 Lj0g3v0275979 Lj0g3v0200209 Lj1g3v1091240 Lj5g3v2012410 Lj5g3v0091580 Lj5g3v0529250 Lj1g3v1809930 Lj0g3v0161079 Lj1g3v0765570 Lj0g3v0270839 Lj0g3v0173739 Lj1g3v2035150 Lj0g3v0036129 Lj0g3v0206109 Lj5g3v0553300 Lj0g3v0255689
Lj2g3v2925210 Lj0g3v0106639 Lj3g3v3360870 Lj6g3v0609670 Lj0g3v0175079 Lj4g3v2292350 Lj3g3v0397090.2 Lj1g3v3917980 Lj1g3v3918020 Lj4g3v0654850 Lj0g3v0023379 Lj2g3v3234620 Lj0g3v0122729 Lj1g3v1147550 Lj2g3v2660400 Lj0g3v0174989 Lj4g3v1746230 Lj0g3v0054589 Lj0g3v0172679 Lj3g3v0488420 Lj2g3v1968390 Lj2g3v0742070 Lj2g3v0690140 Lj3g3v1403870 Lj0g3v0119039
Lj5g3v1427660 Lj1g3v1091280 Lj0g3v0199089 Lj5g3v1956860 Lj4g3v0338270 Lj0g3v0155489 Lj5g3v0712280 Lj3g3v1294550 Lj0g3v0205879 Lj0g3v0087789 Lj1g3v1548880 Lj0g3v0140629 Lj0g3v0235669 Lj1g3v0244500 Lj2g3v1455440 Lj6g3v1333160 Lj0g3v0234529 Lj4g3v3003830 Lj0g3v0023689 Lj3g3v1855470 Lj0g3v0284639 Lj0g3v0192319 Lj5g3v0900760 Lj0g3v0002919 Lj5g3v1759390
Lj0g3v0018039 Lj1g3v1650110 Lj2g3v1455420 Lj2g3v0571630 Lj5g3v0085070 Lj0g3v0184999 Lj2g3v0766740 Lj0g3v0134259 Lj1g3v2095450 Lj0g3v0270789 Lj6g3v1372000 Lj3g3v2809560 Lj3g3v1061390 Lj1g3v0112620 Lj2g3v0571620 Lj0g3v0219929 Lj4g3v2916490 Lj0g3v0002679 Lj2g3v3019680 Lj2g3v1548460 Lj3g3v2908510 Lj6g3v2042960 Lj6g3v1753370 Lj5g3v1415270 Lj4g3v0685310
Lj3g3v2848880 Lj0g3v0160569 Lj5g3v1600740 Lj0g3v0021409 Lj0g3v0182159 Lj0g3v0263159 Lj0g3v0217709 Lj6g3v1929390 Lj0g3v0076119 Lj4g3v2400830 Lj4g3v0189740 Lj0g3v0281109 Lj1g3v3053800 Lj0g3v0131189 Lj0g3v0226029 Lj4g3v0633570 Lj4g3v1334790 Lj0g3v0122949 Lj3g3v0488380 Lj2g3v1415460 Lj6g3v1077570 Lj4g3v2446210 Lj0g3v0049959 Lj0g3v0128899 Lj2g3v0914130
Lj2g3v0039370 Lj0g3v0233479 Lj0g3v0163799 Lj5g3v1004230 Lj1g3v4435450 Lj4g3v0496800 Lj0g3v0210139 Lj0g3v0225239 Lj0g3v0185009 Lj0g3v0140639 Lj4g3v3113490 Lj1g3v2373640 Lj4g3v2172520 Lj2g3v1647920 Lj1g3v1650230 Lj1g3v2069890 Lj4g3v1217150 Lj0g3v0133949 Lj0g3v0093359 Lj0g3v0032829 Lj5g3v2246140 Lj5g3v1015730 Lj2g3v1172630 Lj0g3v0251239 Lj0g3v0079619
Lj0g3v0039879 Lj1g3v0052090 Lj4g3v2604060 Lj0g3v0280869 Lj0g3v0066619 Lj0g3v0096279 Lj5g3v1697020 Lj4g3v0507990 Lj2g3v0039330 Lj3g3v2038860 Lj5g3v0704370 Lj5g3v1873040 Lj2g3v3234670 Lj6g3v0896560 Lj3g3v2809570 Lj0g3v0014609 Lj1g3v0318170 Lj3g3v1739240 Lj0g3v0037249 Lj0g3v0248039 Lj0g3v0180209 Lj5g3v1003260 Lj6g3v0484130 Lj0g3v0129759 Lj1g3v2297610
Lj2g3v0605460 Lj6g3v2085690 Lj3g3v2900780 Lj3g3v0665860 Lj0g3v0185929 Lj2g3v1981890 Lj2g3v2937480 Lj0g3v0230199 Lj4g3v2293400 Lj4g3v0166100 Lj0g3v0040799 Lj0g3v0112979 Lj1g3v0579470 Lj6g3v2170740 Lj0g3v0240419 Lj2g3v0040570 Lj2g3v0126150 Lj0g3v0067679 Lj4g3v0189730 Lj6g3v1878800 Lj1g3v4012840 Lj5g3v0866950 Lj0g3v0235859 Lj0g3v0106629 Lj1g3v1911780
Lj1g3v3904400 Lj2g3v0571680 Lj1g3v4450510 Lj0g3v0135799 Lj5g3v1697010 Lj2g3v0286910 Lj0g3v0130649 Lj0g3v0090439 Lj5g3v0615400 Lj0g3v0002669 Lj6g3v0859020 Lj0g3v0134329 Lj0g3v0132519 Lj0g3v0216629 Lj2g3v1707550 Lj0g3v0089819 Lj4g3v1073430 Lj5g3v0769410 Lj0g3v0070819 Lj0g3v0270799 Lj0g3v0021259 Lj3g3v1407390 Lj3g3v1422900 Lj5g3v2265250 Lj0g3v0228719
Lj6g3v0961590 Lj6g3v1417030 Lj5g3v1497930 Lj0g3v0035329 Lj1g3v1147300 Lj0g3v0015069 Lj2g3v0000150 Lj0g3v0182049 Lj2g3v0205750 Lj5g3v0768290 Lj0g3v0286269 Lj1g3v0514190 Lj1g3v1091140 Lj5g3v0841330 Lj0g3v0103519 Lj0g3v0113949 Lj0g3v0114249 Lj1g3v4931440 Lj0g3v0007719 Lj2g3v1535100 Lj1g3v4093320 Lj2g3v1373360 Lj2g3v1378880 Lj1g3v4528360 Lj2g3v2876150
Lj4g3v1389110 Lj1g3v2297600 Lj2g3v1168770 Lj6g3v0227260 Lj6g3v0326230 Lj3g3v1295930 Lj0g3v0236379 Lj4g3v0654310 Lj1g3v0116670 Lj2g3v1453900 Lj2g3v1904430 Lj6g3v0110760 Lj1g3v2326740 Lj4g3v2434970 Lj3g3v3527360 Lj0g3v0245559 Lj0g3v0005049 Lj0g3v0033749 Lj2g3v1984350 Lj3g3v0597300 Lj1g3v2296470 Lj1g3v2808120 Lj1g3v0395840 Lj4g3v0831010 Lj3g3v1602750
Lj3g3v0392840 Lj6g3v1077580 Lj0g3v0066219 Lj1g3v1207800 Lj6g3v0521650 Lj0g3v0278969 Lj0g3v0045169 Lj0g3v0131469 Lj1g3v1527630 Lj0g3v0095409 Lj3g3v2661210 Lj1g3v3904230 Lj0g3v0279669 Lj5g3v1003870 Lj4g3v1331710 Lj0g3v0276229 Lj0g3v0103509 Lj0g3v0199909 Lj0g3v0233469 Lj3g3v0669000 Lj0g3v0090409 Lj2g3v1241130 Lj3g3v2661170 Lj2g3v0041590 Lj3g3v1810490
Lj0g3v0067689 Lj0g3v0271889 Lj1g3v3358600 Lj0g3v0118279 Lj1g3v1386730 Lj2g3v1034500 Lj0g3v0071719 Lj4g3v1083880 Lj4g3v0485300 Lj3g3v0950980 Lj6g3v1078150 Lj3g3v0394910 Lj1g3v4081920 Lj4g3v0758130 Lj4g3v2337910 Lj0g3v0091649 Lj2g3v1200020 Lj4g3v1880270 Lj2g3v2925200 Lj0g3v0039649 Lj0g3v0198559 Lj1g3v0426630 Lj6g3v0898630 Lj0g3v0234059 Lj0g3v0252929
Lj3g3v0821120 Lj3g3v0259420 Lj1g3v5061260 Lj0g3v0259909 Lj0g3v0093479 Lj1g3v0395700 Lj0g3v0007919 Lj3g3v1487120 Lj0g3v0149589 Lj0g3v0224349 Lj2g3v1988890 Lj0g3v0253559 Lj3g3v3737680 Lj0g3v0056519 Lj0g3v0109769 Lj0g3v0211089 Lj2g3v0571600 Lj0g3v0107369 Lj2g3v1644310 Lj2g3v2001680 Lj0g3v0162209 Lj1g3v1527390 Lj1g3v2938450 Lj3g3v3016620 Lj0g3v0024659
Lj5g3v1131740 Lj1g3v3835520 Lj0g3v0166159 Lj3g3v2575760 Lj1g3v2692700 Lj0g3v0161089 Lj6g3v0610920 Lj1g3v1991770 Lj6g3v1692910 Lj0g3v0082859 Lj2g3v1535110 Lj6g3v0777240 Lj3g3v2062690 Lj3g3v0478010 Lj5g3v2029580 Lj5g3v1793360 Lj2g3v2659350 Lj5g3v1777190 Lj1g3v1991490 Lj1g3v2312940 Lj4g3v1331720 Lj6g3v1078140 Lj6g3v1946380 Lj4g3v0135650 Lj0g3v0241989
Lj1g3v1386450 Lj0g3v0260879 Lj3g3v1487000 Lj1g3v3441350 Lj2g3v0276560 Lj0g3v0021379 Lj1g3v4407530 Lj0g3v0244509 Lj3g3v2388630 Lj0g3v0109999 Lj0g3v0001899 Lj3g3v1680450 Lj5g3v0553290 Lj5g3v0975270 Lj1g3v2559460 Lj3g3v2172600 Lj6g3v1898150 Lj3g3v1896460 Lj0g3v0174409 Lj1g3v0449050 Lj4g3v2989000 Lj6g3v0896530 Lj0g3v0247809 Lj0g3v0180369 Lj3g3v3200850
Lj3g3v0397270 Lj0g3v0271429 Lj2g3v0856430 Lj2g3v1024070 Lj0g3v0012109 Lj4g3v1329550 Lj0g3v0155249 Lj2g3v0104960 Lj1g3v4480280 Lj5g3v1208100 Lj1g3v3556960 Lj3g3v1775170 Lj1g3v0244680 Lj0g3v0101539 Lj1g3v2095780 Lj6g3v0896510 Lj3g3v1517430 Lj6g3v1382370 Lj6g3v1216250 Lj1g3v2012960 Lj4g3v1217160 Lj3g3v1378360 Lj0g3v0103539 Lj1g3v0579440 Lj1g3v1868480
Lj0g3v0099659 Lj6g3v0919920 Lj2g3v1019930 Lj2g3v3339740 Lj1g3v0414640 Lj0g3v0142539 Lj1g3v3150010 Lj0g3v0156289 Lj0g3v0039249 Lj5g3v0780650 Lj0g3v0048239 Lj0g3v0223109 Lj1g3v1219080 Lj1g3v0726900 Lj0g3v0266769 Lj0g3v0055209 Lj1g3v4238010 Lj4g3v1154490 Lj0g3v0256229 Lj4g3v2203580 Lj1g3v4467990 Lj0g3v0055199 Lj0g3v0237399 Lj1g3v4863140 Lj5g3v0616110
Lj0g3v0251199 Lj4g3v1537250 Lj0g3v0244349 Lj0g3v0263589 Lj4g3v1330550 Lj0g3v0144859 Lj3g3v2661160 Lj6g3v0896540 Lj4g3v1332820 Lj0g3v0154439 Lj1g3v2581000 Lj1g3v1112780 Lj1g3v0318720 Lj0g3v0059009 Lj0g3v0224459 Lj2g3v3319430 Lj0g3v0033419 Lj0g3v0149629 Lj1g3v4955140 Lj4g3v3014400 Lj3g3v0965420 Lj0g3v0005669 Lj6g3v1104920 Lj2g3v0914940 Lj0g3v0071029
Lj0g3v0015089 Lj6g3v1491440 Lj2g3v0604320 Lj1g3v1650120 Lj4g3v2313630 Lj0g3v0062109 Lj3g3v0755600 Lj4g3v1983670 Lj2g3v0059530 Lj2g3v0766750 Lj0g3v0188869 Lj0g3v0020159 Lj0g3v0260929 Lj3g3v3363530 Lj3g3v2576570 Lj2g3v1252720 Lj0g3v0039529 Lj0g3v0164259 Lj4g3v1600410 Lj5g3v2260730 Lj3g3v3527420 Lj2g3v3245740 Lj0g3v0217469 Lj0g3v0279349 Lj4g3v0768610
Lj1g3v4753390 Lj0g3v0245569 Lj1g3v0414770 Lj0g3v0090729 Lj2g3v2001450 Lj6g3v0043610 Lj5g3v2240800 Lj0g3v0210349 Lj1g3v1091320 Lj5g3v1129530 Lj0g3v0244429 Lj5g3v0976090 Lj0g3v0097889 Lj1g3v4447020 Lj6g3v1603980 Lj0g3v0207659 Lj5g3v1174550 Lj0g3v0041349 Lj0g3v0040769 Lj1g3v4955400 Lj6g3v0183450 Lj5g3v1174560 Lj1g3v4615490 Lj6g3v1692920 Lj3g3v3200910
Lj1g3v1147540 Lj2g3v1337670 Lj4g3v1223750 Lj2g3v0264250 Lj0g3v0166139 Lj2g3v3164080 Lj0g3v0048139 Lj1g3v2296520 Lj0g3v0228509 Lj2g3v1378890 Lj0g3v0091489 Lj1g3v0672630 Lj0g3v0146659 Lj5g3v0586580 Lj0g3v0279419 Lj0g3v0034039 Lj6g3v0898640 Lj0g3v0221599 Lj6g3v0028820 Lj4g3v0510290 Lj2g3v1105270 Lj2g3v0932760 Lj2g3v0344970 Lj0g3v0069229 Lj0g3v0115449
Lj0g3v0110359 Lj0g3v0156559 Lj6g3v0527240 Lj2g3v0922630 Lj6g3v0925820 Lj0g3v0204479 Lj0g3v0193699 Lj1g3v1768940 Lj3g3v0755110 Lj0g3v0157469 Lj0g3v0001109 Lj4g3v1920950 Lj6g3v2116820 Lj1g3v1300600 Lj2g3v1984760 Lj1g3v3021070 Lj0g3v0110569 Lj0g3v0217039 Lj2g3v0854110 Lj0g3v0131589 Lj4g3v0338290 Lj5g3v1873030 Lj0g3v0033849 Lj4g3v2282930 Lj0g3v0113649
Lj4g3v0485260 Lj3g3v0139490 Lj0g3v0171729 Lj0g3v0056489 Lj3g3v1439170 Lj5g3v1853470 Lj5g3v1727060 Lj3g3v3200830 Lj0g3v0109579 Lj1g3v1385160 Lj2g3v0167180 Lj2g3v2256410 Lj0g3v0015629 Lj0g3v0138439 Lj4g3v1535160 Lj4g3v0450620 Lj3g3v0488390 Lj0g3v0136849 Lj5g3v0670410 Lj0g3v0164289 Lj5g3v1073800 Lj4g3v2976850 Lj0g3v0134929 Lj2g3v0024820 Lj0g3v0226329
Lj1g3v0984220 Lj1g3v3218140 Lj0g3v0198079 Lj3g3v0948500 Lj4g3v2139970 Lj2g3v0635560 Lj1g3v4898020 Lj1g3v3074090 Lj0g3v0001049 Lj1g3v0415400 Lj1g3v2724950 Lj3g3v1527820 Lj3g3v0948880 Lj1g3v2610290 Lj0g3v0096639 Lj0g3v0005699 Lj2g3v0890200 Lj6g3v1787820 Lj2g3v3245750 Lj0g3v0187419 Lj2g3v0091190 Lj0g3v0128509 Lj5g3v1697000 Lj0g3v0087169 Lj5g3v0705410
Lj0g3v0121789 Lj0g3v0127209

Regulon: Lj4g3v0484480 targets
